# Carbon fixation in photosynthetic organisms - Huiozyma naganishii
KEGG pathway kng00710
Organism: Huiozyma naganishii (Eukaryotes > Fungi > Ascomycetes > Saccharomycetes)
Genes are placed on KEGG's reference pathway by orthology. The organism may not use every step.
Class: Metabolism > Energy metabolism

Reductive pentose phosphate cycle (Calvin cycle) (module M00165, partly present):
1) CO2 + D-Ribulose 1,5-bisphosphate => 3-Phospho-D-glycerate. Reaction R00024. No gene is listed for this step.
2) 3-Phospho-D-glycerate => 3-Phospho-D-glyceroyl phosphate. ATP + 3-Phospho-D-glycerate <=> ADP + 3-Phospho-D-glyceroyl phosphate (R01512, EC 2.7.2.3). Catalysed by phosphoglycerate kinase: KNAG0H01820 (KNAG_0H01820), KNAG0I00520 (KNAG_0I00520).
3) 3-Phospho-D-glyceroyl phosphate => D-Glyceraldehyde 3-phosphate. D-Glyceraldehyde 3-phosphate + Orthophosphate + NAD+ <=> 3-Phospho-D-glyceroyl phosphate + NADH + H+ (R01061, EC 1.2.1.12). Catalysed by glyceraldehyde 3-phosphate dehydrogenase (phosphorylating): KNAG0F03780 (KNAG_0F03780), KNAG0G00880 (KNAG_0G00880), KNAG0M02060 (KNAG_0M02060).
4) D-Glyceraldehyde 3-phosphate <=> Glycerone phosphate (R01015, EC 5.3.1.1). Catalysed by triosephosphate isomerase (TIM): KNAG0H01090 (KNAG_0H01090).
5) D-Glyceraldehyde 3-phosphate + Glycerone phosphate => D-Fructose 1,6-bisphosphate. D-Fructose 1,6-bisphosphate <=> Glycerone phosphate + D-Glyceraldehyde 3-phosphate (R01068, EC 4.1.2.13). Catalysed by fructose-bisphosphate aldolase, class II: KNAG0A07220 (KNAG_0A07220).
6) D-Fructose 1,6-bisphosphate => D-Fructose 6-phosphate. D-Fructose 1,6-bisphosphate + H2O <=> D-Fructose 6-phosphate + Orthophosphate (R00762, EC 3.1.3.11). Catalysed by fructose-1,6-bisphosphatase I: KNAG0B05960 (KNAG_0B05960), KNAG0D04280 (KNAG_0D04280).
7) D-Fructose 6-phosphate + D-Glyceraldehyde 3-phosphate <=> D-Erythrose 4-phosphate + D-Xylulose 5-phosphate (R01067, EC 2.2.1.1). Catalysed by transketolase: KNAG0A07310 (KNAG_0A07310), KNAG0B01420 (KNAG_0B01420).
8) D-Erythrose 4-phosphate + Glycerone phosphate => Sedoheptulose 1,7-bisphosphate. Sedoheptulose 1,7-bisphosphate <=> Glycerone phosphate + D-Erythrose 4-phosphate (R01829, EC 4.1.2.13). Catalysed by fructose-bisphosphate aldolase, class II: KNAG0A07220.
9) From the product of step 7: D-Erythrose 4-phosphate + D-Fructose 6-phosphate => Sedoheptulose 7-phosphate + D-Glyceraldehyde 3-phosphate. Sedoheptulose 7-phosphate + D-Glyceraldehyde 3-phosphate <=> D-Erythrose 4-phosphate + D-Fructose 6-phosphate (R08575, EC 2.2.1.2). Catalysed by transaldolase: KNAG0B05780 (KNAG_0B05780), KNAG0D04010 (KNAG_0D04010).
10) From the product of step 8: Sedoheptulose 1,7-bisphosphate => Sedoheptulose 7-phosphate. Reaction R01845. No gene is listed for this step.
11) Sedoheptulose 7-phosphate + D-Glyceraldehyde 3-phosphate <=> D-Ribose 5-phosphate + D-Xylulose 5-phosphate (R01641, EC 2.2.1.1). Catalysed by transketolase: KNAG0A07310, KNAG0B01420.
12) D-Ribose 5-phosphate <=> D-Ribulose 5-phosphate (R01056, EC 5.3.1.6). Catalysed by ribose 5-phosphate isomerase A: KNAG0H03310 (KNAG_0H03310).
13) From the product of step 11: D-Xylulose 5-phosphate => D-Ribulose 5-phosphate. D-Ribulose 5-phosphate <=> D-Xylulose 5-phosphate (R01529, EC 5.1.3.1). Catalysed by ribulose-phosphate 3-epimerase: KNAG0J02580 (KNAG_0J02580).
14) D-Ribulose 5-phosphate => D-Ribulose 1,5-bisphosphate. Reaction R01523. No gene is listed for this step.

C4-dicarboxylic acid cycle, phosphoenolpyruvate carboxykinase type (module M00170, partly present):
1) Phosphoenolpyruvate => Oxaloacetate. Reaction R00345. No gene is listed for this step.
2) Oxaloacetate <=> L-Aspartate. L-Aspartate + 2-Oxoglutarate <=> Oxaloacetate + L-Glutamate (R00355, EC 2.6.1.1). Catalysed by aspartate aminotransferase, cytoplasmic: KNAG0A06090 (KNAG_0A06090); aspartate aminotransferase, mitochondrial: KNAG0A06470 (KNAG_0A06470).
3) L-Aspartate <=> Oxaloacetate. Reaction R00355 (KNAG0A06090, KNAG0A06470), as in step 2 of module M00170.
4) Oxaloacetate => Phosphoenolpyruvate. ATP + Oxaloacetate <=> ADP + Phosphoenolpyruvate + CO2 (R00341, EC 4.1.1.49). Catalysed by phosphoenolpyruvate carboxykinase (ATP): KNAG0C06640 (KNAG_0C06640).

Further reactions:
Oxaloacetate => (S)-Malate. (S)-Malate + NAD+ <=> Oxaloacetate + NADH + H+ (R00342, EC 1.1.1.37). Catalysed by malate dehydrogenase: KNAG0A01340 (KNAG_0A01340), KNAG0A05930 (KNAG_0A05930), KNAG0H00310 (KNAG_0H00310).
Pyruvate <=> L-Alanine. L-Alanine + 2-Oxoglutarate <=> Pyruvate + L-Glutamate (R00258, EC 2.6.1.2). Catalysed by alanine transaminase: KNAG0G02040 (KNAG_0G02040), KNAG0M01210 (KNAG_0M01210).
